# Cationic antimicrobial peptide (CAMP) resistance - Sulfurimonas paralvinellae
KEGG pathway spal01503
Organism: Sulfurimonas paralvinellae (Prokaryotes > Bacteria > Campylobacterota > Sulfurimonas)
Derived from the reference map by orthology, which does not show that the pathway is active here.
Class: Human Diseases > Drug resistance: antimicrobial

## Interactions and regulation (reference wiring, genes placed by orthology)
  Key: -> activation, -| inhibition, => induced expression, =| repressed expression, --- binding, -+- dissociation, ..> indirect effect, -/- lost interaction, ... state change.
  FM071_02605 [acrA]/FM071_05760 [acrA] --- FM071_02610 [acrB]/FM071_04690 [acrB]/FM071_05755 [acrB]
  the complex of FM071_02605 [acrA]/FM071_05760 [acrA] + FM071_02610 [acrB]/FM071_04690 [acrB]/FM071_05755 [acrB] --- FM071_02600 [tolC] group (FM071_02600 [tolC], FM071_03945 [tolC], FM071_03965 [tolC], FM071_04685 [tolC], FM071_05765 [tolC], FM071_06490 [tolC])
  lpxA -> KDO2-lipid A

## Genes
  FM071_04470: phosphoethanolamine--lipid
  FM071_03080: N-acetylmuramoyl-L-alanine amidase [K01448; EC 3.5.1.28]
  FM071_07665: trypsin-like serine protease [K04771; EC 3.4.21.107]
  FM071_10380: trypsin-like peptidase domain-containing protein [K04771; EC 3.4.21.107]
  FM071_02605: efflux RND transporter periplasmic adaptor subunit [K03585]
  FM071_05760: efflux RND transporter periplasmic adaptor subunit [K03585]
  FM071_02610: efflux RND transporter permease subunit [K18138]
  FM071_04690: multidrug efflux RND transporter permease subunit [K18138]
  FM071_05755: efflux RND transporter permease subunit [K18138]
  FM071_02600: TolC family protein [K12340]
  FM071_03945: TolC family protein [K12340]
  FM071_03965: TolC family protein [K12340]
  FM071_04685: TolC family protein [K12340]
  FM071_05765: TolC family protein [K12340]
  FM071_06490: transporter [K12340]
  lpxA (FM071_07015): acyl-ACP--UDP-N-acetylglucosamine O-acyltransferase [K00677; EC 2.3.1.129]
